Organism: Mus musculus (translated from human by orthology)
Evidence: text mining, prediction, high-throughput screens or automatic expansion of pathway diagrams; not curated as such by hand

Text-mined or predicted regulation:
Transcription factors without a cited paper, each regulates transcription of [this gene product]: Atf3, Ctcf, Esrra, Hsf1, Nr3c1, Ppargc1a, Srebf1, Tcf12 [ENCODE-proximal]

Target: Thtpa
Identifier: Q8JZL3
Protein name: Thiamine-triphosphatase